Galactose metabolism in Peptostreptococcus russellii

Class: Carbohydrate metabolism. Proteins placed by automatic annotation (unreviewed entries).

Member: UDP-glucose 4-epimerase (EC 5.1.3.2). Genes: SAMN05216454_10118 (A0A1H8E8Z0), UF10_03145 (A0A2P7Q0Z4)
  UDP-alpha-D-glucose = UDP-alpha-D-galactose [RHEA:22168]
